Lipid-A-precursor biosynthesis

Organism: Juglans regia
Source: Plant Reactome R-JRE-1119323

Inferred computationally, by protein orthology, from the curated rice pathway; names of forms and residue numbers follow that pathway's proteins.

Parent pathway: Fatty acid and lipid metabolism

Steps:

1. Lipid-A-disaccharide synthase
Equation: 2,3-bis(3-hydroxymyristoyl)-beta-D-glucosaminyl 1-phosphate + UDP-2,3-bis(3-hydroxymyristoyl)glucosamine => lipid A disaccharide + UDP
Takes place in: cytosol
Catalysed by: Homologues of lipid-A-disaccharide synthase family protein (LOC_OS01G54900.1), lipid-A-disaccharide synthase activity (EC 2.4.1.182)
Where:
  2,3-bis(3-hydroxymyristoyl)-beta-D-glucosaminyl 1-phosphate = lipid X
  UDP-2,3-bis(3-hydroxymyristoyl)glucosamine = UDP-2,3-bis(3-hydroxytetradecanoyl)-D-glucosamine
  lipid A disaccharide = 2,3,2',3'-tetrakis(3-hydroxytetradecanoyl)-alpha-D-glucosaminyl-1,6-beta-D-glucosamine 1-phosphate
  Homologues of lipid-A-disaccharide synthase family protein (LOC_OS01G54900.1) = any of Jr10_24990, Jr10_24980, Jr10_25000

Participating genes (3): Jr10_24980, Jr10_24990, Jr10_25000